A KEGG organism pathway
Organism: Rattus norvegicus (rat) (Eukaryotes > Animals > Mammals > Rodents)
Derived from the reference map by orthology, which does not show that the pathway is active here.

Reaction sequence 1
Step 1: Dolichyl phosphate => N-Acetyl-D-glucosaminyldiphosphodolichol. UDP-N-acetyl-alpha-D-glucosamine + Dolichyl phosphate <=> UMP + N-Acetyl-D-glucosaminyldiphosphodolichol (R05969, EC 2.7.8.15). Catalysed by UDP-N-acetylglucosamine--dolichyl-phosphate N-acetylglucosaminephosphotransferase: Dpagt1 (300668).
Step 2: N-Acetyl-D-glucosaminyldiphosphodolichol => N,N'-Chitobiosyldiphosphodolichol. UDP-N-acetyl-D-glucosamine + N-Acetyl-D-glucosaminyldiphosphodolichol <=> UDP + N,N'-Chitobiosyldiphosphodolichol (R05970, EC 2.4.1.141). Catalysed by beta-1,4-N-acetylglucosaminyltransferase: Alg13 (108349244), Alg13 (300284); beta-1,4-N-acetylglucosaminyltransferase: Alg14 (362031).
Step 3: N,N'-Chitobiosyldiphosphodolichol => (GlcNAc)2 (Man)1 (PP-Dol)1. GDP-D-mannose + N,N'-Chitobiosyldiphosphodolichol <=> GDP + G00003 (R05972, EC 2.4.1.142). Catalysed by beta-1,4-mannosyltransferase: Alg1 (360475).
Step 4: (GlcNAc)2 (Man)1 (PP-Dol)1 => (GlcNAc)2 (Man)2 (PP-Dol)1. GDP-D-mannose + G00003 <=> GDP + G00004 (R05973, EC 2.4.1.132). Catalysed by alpha-1,3/alpha-1,6-mannosyltransferase: Alg2 (313231).
Step 5: (GlcNAc)2 (Man)2 (PP-Dol)1 => (GlcNAc)2 (Man)3 (PP-Dol)1. GDP-D-mannose + G00004 <=> GDP + G00005 (R06238, EC 2.4.1.257). Catalysed by alpha-1,3/alpha-1,6-mannosyltransferase: Alg2.
Step 6: (GlcNAc)2 (Man)3 (PP-Dol)1 => (GlcNAc)2 (Man)4 (PP-Dol)1. G00005 + GDP-D-mannose <=> G10526 + GDP (R06127, EC 2.4.1.131). Catalysed by alpha-1,2-mannosyltransferase: Alg11 (361174).
Step 7: (GlcNAc)2 (Man)4 (PP-Dol)1 => (GlcNAc)2 (Man)5 (PP-Dol)1. G10526 + GDP-D-mannose <=> G00006 + GDP (R06128, EC 2.4.1.131). Catalysed by alpha-1,2-mannosyltransferase: Alg11.
Step 8: (GlcNAc)2 (Man)5 (PP-Dol)1 => (GlcNAc)2 (Man)6 (PP-Dol)1. Dolichyl phosphate D-mannose + G00006 <=> Dolichyl phosphate + G10595 (R06258, EC 2.4.1.258). Catalysed by alpha-1,3-mannosyltransferase: Alg3 (287983).
Step 9: (GlcNAc)2 (Man)6 (PP-Dol)1 => (GlcNAc)2 (Man)7 (PP-Dol)1. Dolichyl phosphate D-mannose + G10595 <=> Dolichyl phosphate + G10596 (R06259, EC 2.4.1.259). Catalysed by alpha-1,2-mannosyltransferase: Alg9 (367083).
Step 10: (GlcNAc)2 (Man)7 (PP-Dol)1 => (GlcNAc)2 (Man)8 (PP-Dol)1. Dolichyl phosphate D-mannose + G10596 <=> Dolichyl phosphate + G10597 (R06260, EC 2.4.1.260). Catalysed by alpha-1,6-mannosyltransferase: Alg12 (315212).
Step 11: (GlcNAc)2 (Man)8 (PP-Dol)1 => (GlcNAc)2 (Man)9 (PP-Dol)1. Dolichyl phosphate D-mannose + G10597 <=> Dolichyl phosphate + G00007 (R06261, EC 2.4.1.261). Catalysed by alpha-1,2-mannosyltransferase: Alg9.
Step 12: From the substrate of step 1: Dolichyl phosphate => Dolichyl beta-D-glucosyl phosphate. UDP-glucose + Dolichyl phosphate <=> UDP + Dolichyl beta-D-glucosyl phosphate (R01005, EC 2.4.1.117). Catalysed by dolichyl-phosphate beta-glucosyltransferase: Alg5 (295051).
Step 13: Dolichyl beta-D-glucosyl phosphate + (GlcNAc)2 (Man)9 (PP-Dol)1 => (Glc)1 (GlcNAc)2 (Man)9 (PP-Dol)1. Dolichyl D-glucosyl phosphate + G00007 <=> Dolichyl phosphate + G10598 (R06262, EC 2.4.1.267). Catalysed by alpha-1,3-glucosyltransferase: Alg6 (362547).
Step 14: (Glc)1 (GlcNAc)2 (Man)9 (PP-Dol)1 => (Glc)2 (GlcNAc)2 (Man)9 (PP-Dol)1. Dolichyl D-glucosyl phosphate + G10598 <=> Dolichyl phosphate + G10599 (R06263, EC 2.4.1.265). Catalysed by alpha-1,3-glucosyltransferase: Alg8 (293129).
Step 15: (Glc)2 (GlcNAc)2 (Man)9 (PP-Dol)1 => (Glc)3 (GlcNAc)2 (Man)9 (PP-Dol)1. Dolichyl D-glucosyl phosphate + G10599 <=> Dolichyl phosphate + G00008 (R06264, EC 2.4.1.256). Catalysed by alpha-1,2-glucosyltransferase: Alg10 (245960).

Reaction sequence 2
Step 1: (GlcNAc)3 (Man)5 (Asn)1 => (GlcNAc)3 (Man)3 (Asn)1. G00013 + 2 H2O <=> G00014 + 2 alpha-D-Mannose (R05984, EC 3.2.1.114). Catalysed by alpha-mannosidase II: Man2a1 (25478), Man2a2 (308757).
Step 2: (GlcNAc)3 (Man)3 (Asn)1 => (GlcNAc)4 (Man)3 (Asn)1. UDP-N-acetyl-D-glucosamine + G00014 <=> UDP + G00015 (R05985, EC 2.4.1.143). Catalysed by alpha-1,6-mannosyl-glycoprotein beta-1,2-N-acetylglucosaminyltransferase: Mgat2 (94273).
Step 3: (GlcNAc)4 (Man)3 (Asn)1 => (GlcNAc)5 (Man)3 (Asn)1. UDP-N-acetyl-D-glucosamine + G00015 <=> UDP + G00019 (R05986, EC 2.4.1.144). Catalysed by beta-1,4-mannosyl-glycoprotein beta-1,4-N-acetylglucosaminyltransferase: Mgat3 (29582).
Step 4: From the product of step 2: (GlcNAc)4 (Man)3 (Asn)1 => (GlcNAc)5 (Man)3 (Asn)1. UDP-N-acetyl-D-glucosamine + G00015 <=> UDP + G00020 (R05987, EC 2.4.1.145). Catalysed by alpha-1,3-mannosylglycoprotein beta-1,4-N-acetylglucosaminyltransferase A/B: Mgat4b (303100), Mgat4d (304646), Mgat4a (367252).
Step 5: (GlcNAc)5 (Man)3 (Asn)1 => (GlcNAc)6 (Man)3 (Asn)1. UDP-N-acetyl-D-glucosamine + G00020 <=> UDP + G00021 (R05991, EC 2.4.1.155). Catalysed by alpha-1,3(6)-mannosylglycoprotein beta-1,6-N-acetyl-glucosaminyltransferase: Mgat5 (65271); mannosyl alpha-1,6-glycoprotein beta-1,6-N-acetyl-glucosaminyltransferase, isozyme B: Mgat5b (303693).
Step 6: (GlcNAc)6 (Man)3 (Asn)1 => (GlcNAc)7 (Man)3 (Asn)1. UDP-N-acetyl-D-glucosamine + G00021 <=> UDP + G00022 (R05992, EC 2.4.1.201). Catalysed by alpha-1,3-mannosylglycoprotein beta-1,4-N-acetylglucosaminyltransferase C: Mgat4c (299756).
Step 7: From the product of step 2: (GlcNAc)4 (Man)3 (Asn)1 => Core fucose. GDP-L-fucose + G00015 <=> GDP + Core fucose (R05988, EC 2.4.1.68). Catalysed by glycoprotein 6-alpha-L-fucosyltransferase: Fut8 (432392).
Step 8: Core fucose => (Gal)2 (GlcNAc)4 (LFuc)1 (Man)3 (Asn)1. 2 UDP-D-galactose + Core fucose <=> 2 UDP + G00017 (R05989, EC 2.4.1.38). Catalysed by beta-1,4-galactosyltransferase 1: B4galt1 (24390); beta-1,4-galactosyltransferase 2: B4galt2 (313536); beta-1,4-galactosyltransferase 3: B4galt3 (494342).
Step 9: (Gal)2 (GlcNAc)4 (LFuc)1 (Man)3 (Asn)1 => DS 3. 2 CMP-N-acetylneuraminate + G00017 <=> 2 CMP + DS 3 (R05990, EC 2.4.3.1). Catalysed by beta-galactoside alpha-2,6-sialyltransferase (sialyltransferase 1): St6gal1 (25197).

Reaction sequence 3
Step 1: (Glc)3 (GlcNAc)2 (Man)9 (Asn)1 => (Glc)2 (GlcNAc)2 (Man)9 (Asn)1. H2O + G00009 <=> beta-D-Glucose + G00171 (R05979, EC 3.2.1.106). Catalysed by mannosyl-oligosaccharide glucosidase: Mogs (78947).
Step 2: (Glc)2 (GlcNAc)2 (Man)9 (Asn)1 => (Glc)1 (GlcNAc)2 (Man)9 (Asn)1. H2O + G00171 <=> D-Glucose + G00010 (R05980, EC 3.2.1.207). Catalysed by mannosyl-oligosaccharide alpha-1,3-glucosidase: Ganab (293721).
Step 3: (Glc)1 (GlcNAc)2 (Man)9 (Asn)1 => (GlcNAc)2 (Man)9 (Asn)1. H2O + G00010 <=> D-Glucose + G00011 (R05981, EC 3.2.1.207). Catalysed by mannosyl-oligosaccharide alpha-1,3-glucosidase: Ganab.
Step 4: (GlcNAc)2 (Man)9 (Asn)1 => (GlcNAc)2 (Man)8 (Asn)1. H2O + G00011 <=> D-Mannose + G10694 (R06722, EC 3.2.1.209). Catalysed by endoplasmic reticulum Man9GlcNAc2 1,2-alpha-mannosidase: Man1b1 (499751).
Step 5: (GlcNAc)2 (Man)8 (Asn)1 => (GlcNAc)2 (Man)5 (Asn)1. G10694 + 3 H2O <=> G00012 + 3 D-Mannose (R12479, EC 3.2.1.113). Catalysed by mannosyl-oligosaccharide alpha-1,2-mannosidase: Man1a1 (294410), Man1a2 (295319), Man1c1 (362625).

Further reactions
- (Glc)3 (GlcNAc)2 (Man)9 (PP-Dol)1 + Protein asparagine => Dolichyl diphosphate + (Glc)3 (GlcNAc)2 (Man)9 (Asn)1. Protein asparagine + G00008 <=> Dolichyl diphosphate + G00009 (R05976, EC 2.4.99.18). Catalysed by dolichyl-diphosphooligosaccharide---protein glycosyltransferase: Stt3b (363160), Stt3a (500972); dolichyl-diphosphooligosaccharide---protein glycosyltransferase subunit 1 (ribophorin I): Rpn1 (25596); dolichyl-diphosphooligosaccharide---protein glycosyltransferase subunit 2 (ribophorin II): Rpn2 (64701); dolichyl-diphosphooligosaccharide---protein glycosyltransferase subunit DAD1/OST2: Dad1 (192275); dolichyl-diphosphooligosaccharide---protein glycosyltransferase subunit 3/6: Tusc3 (290783); dolichyl-diphosphooligosaccharide---protein glycosyltransferase subunit DDOST/WBP1: Ddost (313648); dolichyl-diphosphooligosaccharide---protein glycosyltransferase subunit MAGT1/TUSC3: Magt1 (116967), Tusc3 (290783); oligosaccharyltransferase complex subunit OSTC: Ostc (362040); transmembrane protein 258: Tmem258l5 (100363048), Tmem258 (499317), Tmem258l1 (502595), Tmem258l2 (679583), Tmem258l4 (680191), Tmem258b (686092), Tmem258l3 (690138); dolichyl-diphosphooligosaccharide--protein glycosyltransferase subunit KCP2: Krtcap2 (295243).
- Dolichol => Dolichyl phosphate. CTP + Dolichol <=> CDP + Dolichyl phosphate (R01018, EC 2.7.1.108). Catalysed by dolichol kinase: Dolk (311847).
- GDP-mannose + Dolichyl phosphate => Dolichyl phosphate D-mannose. GDP-mannose + Dolichyl phosphate <=> GDP + Dolichyl phosphate D-mannose (R01009, EC 2.4.1.83). Catalysed by dolichol-phosphate mannosyltransferase: Dpm1 (296394); dolichol phosphate-mannose biosynthesis regulatory protein: Dpm2 (29640); dolichol-phosphate mannosyltransferase subunit 3: Dpm3 (502017).
- (GlcNAc)2 (Man)5 (Asn)1 => (GlcNAc)3 (Man)5 (Asn)1. UDP-N-acetyl-D-glucosamine + G00012 <=> UDP + G00013 (R05983, EC 2.4.1.101). Catalysed by alpha-1,3-mannosyl-glycoprotein beta-1,2-N-acetylglucosaminyltransferase: Mgat1 (81519).
- Dolichyl diphosphate => Dolichyl phosphate. Dolichyl diphosphate + H2O <=> Dolichyl phosphate + Orthophosphate (R01004, EC 3.6.1.43). Catalysed by dolichyldiphosphatase: Dolpp1 (296624).
- Polyprenol => Dolichol. Dolichol + NADP+ <=> Polyprenol + NADPH + H+ (R12299, EC 1.3.1.94). Catalysed by 3-oxo-5-alpha-steroid 4-dehydrogenase 3 / polyprenol reductase: Srd5a3 (305291).
- Polyprenol => ditrans,polycis-Polyprenal. Polyprenol + NAD+ <=> ditrans,polycis-Polyprenal + NADH + H+ (R13402, EC 1.1.1.441). Catalysed by polyprenol dehydrogenase [NAD(P)H]: Dhrsx (288525).
- ditrans,polycis-Polyprenal => Dolichal. Dolichal + NADP+ <=> ditrans,polycis-Polyprenal + NADPH + H+ (R13444, EC 1.3.1.94). Catalysed by 3-oxo-5-alpha-steroid 4-dehydrogenase 3 / polyprenol reductase: Srd5a3.
- Dolichal => Dolichol. Dolichol + NADP+ <=> Dolichal + NADPH + H+ (R13403, EC 1.1.1.441). Catalysed by polyprenol dehydrogenase [NAD(P)H]: Dhrsx.

Interactions and regulation (reference wiring, genes placed by orthology)
- Man1b1 is linked to Man1a1/Man1a2/Man1c1 (relation type not given).
- Man1a1/Man1a2/Man1c1 is linked to Mgat1 (relation type not given).

Other genes on the map
- St6gal2 (301155): beta-galactoside alpha-2,6-sialyltransferase 2 [K00779; EC 2.4.3.1]

Compounds on the reference map, across all species
GDP-mannose; Dolichyl phosphate; Dolichol; Dolichyl diphosphate; Dolichyl beta-D-glucosyl phosphate; Protein asparagine; Dolichyl phosphate D-mannose; Polyprenol; ditrans,polycis-Polyprenal; Dolichal; N-Acetyl-D-glucosaminyldiphosphodolichol; N,N'-Chitobiosyldiphosphodolichol; (GlcNAc)2 (Man)1 (PP-Dol)1; (GlcNAc)2 (Man)2 (PP-Dol)1; (GlcNAc)2 (Man)3 (PP-Dol)1; (GlcNAc)2 (Man)5 (PP-Dol)1; (GlcNAc)2 (Man)9 (PP-Dol)1; (Glc)3 (GlcNAc)2 (Man)9 (PP-Dol)1; (Glc)3 (GlcNAc)2 (Man)9 (Asn)1; (Glc)1 (GlcNAc)2 (Man)9 (Asn)1; (GlcNAc)2 (Man)9 (Asn)1; (GlcNAc)2 (Man)5 (Asn)1; (GlcNAc)3 (Man)5 (Asn)1; (GlcNAc)3 (Man)3 (Asn)1; (GlcNAc)4 (Man)3 (Asn)1; Core fucose; (Gal)2 (GlcNAc)4 (LFuc)1 (Man)3 (Asn)1; DS 3; (GlcNAc)5 (Man)3 (Asn)1; (GlcNAc)5 (Man)3 (Asn)1; (GlcNAc)6 (Man)3 (Asn)1; (GlcNAc)7 (Man)3 (Asn)1; (Glc)2 (GlcNAc)2 (Man)9 (Asn)1; (GlcNAc)2 (Man)4 (PP-Dol)1; (GlcNAc)2 (Man)6 (PP-Dol)1; (GlcNAc)2 (Man)7 (PP-Dol)1; (GlcNAc)2 (Man)8 (PP-Dol)1; (Glc)1 (GlcNAc)2 (Man)9 (PP-Dol)1; (Glc)2 (GlcNAc)2 (Man)9 (PP-Dol)1; (GlcNAc)2 (Man)8 (Asn)1

The pathway described above: N-Glycan biosynthesis - Rattus norvegicus (rat)
KEGG pathway rno00510
Class: Metabolism > Glycan biosynthesis and metabolism

N-glycans or asparagine-linked glycans are major constituents of glycoproteins in eukaryotes. N-glycans are covalently attached to asparagine with the consensus sequence of Asn-X-Ser/Thr by an N-glycosidic bond, GlcNAc b1- Asn. Biosynthesis of N-glycans begins on the cytoplasmic face of the ER membrane with the transferase reaction of UDP-GlcNAc and the lipid-like precursor P-Dol (dolichol phosphate) to generate GlcNAc a1- PP-Dol. After sequential addition of monosaccharides by ALG glycosyltransferases, the N-glycan precursor is attached by the OST (oligosaccharyltransferase) complex to the polypeptide chain that is being synthesized and translocated through the ER membrane. The protein-bound N-glycan precursor is subsequently trimmed, extended, and modified in the ER and Golgi by a complex series of reactions catalyzed by membrane-bound glycosidases and glycosyltransferases. N-glycans thus synthesized are classified into three types: high-mannose type, complex type, and hybrid type. Defects in N-glycan biosynthesis lead to a variety of human diseases known as congenital disorders of glycosylation.

Modules complete in this genome
- N-glycan precursor biosynthesis (M00055)
- N-glycosylation by oligosaccharyltransferase (M00072)
- N-glycan precursor trimming (M00073)
- N-glycan biosynthesis, complex type (M00075)

Related pathways
- Fructose and mannose metabolism; Other glycan degradation; Various types of N-glycan biosynthesis; Mannose type O-glycan biosynthesis; Amino sugar and nucleotide sugar metabolism; Glycosaminoglycan biosynthesis - keratan sulfate; Glycosylphosphatidylinositol (GPI)-anchor biosynthesis; Terpenoid backbone biosynthesis

References
- Schutzbach JS. The role of the lipid matrix in the biosynthesis of dolichyl-linked oligosaccharides. Glycoconj J 14:175-82 (1997) PMID:9111134
- Oriol R et al. Common origin and evolution of glycosyltransferases using Dol-P-monosaccharides as donor substrate. Mol Biol Evol 19:1451-63 (2002) doi:10.1093/oxfordjournals.molbev.a004208
- Thiel C et al. A new type of congenital disorders of glycosylation (CDG-Ii) provides new insights into the early steps of dolichol-linked oligosaccharide biosynthesis. J Biol Chem 278:22498-505 (2003) doi:10.1074/jbc.M302850200
- Cipollo JF et al. The yeast ALG11 gene specifies addition of the terminal alpha 1,2-Man to the Man5GlcNAc2-PP-dolichol N-glycosylation intermediate formed on the cytosolic side of the endoplasmic reticulum. J Biol Chem 276:21828-40 (2001) doi:10.1074/jbc.M010896200
- Frank CG and Aebi M. ALG9 mannosyltransferase is involved in two different steps of lipid-linked oligosaccharide biosynthesis. Glycobiology 15:1156-63 (2005) doi:10.1093/glycob/cwj002
- O'Reilly MK et al. In vitro evidence for the dual function of Alg2 and Alg11: essential mannosyltransferases in N-linked glycoprotein biosynthesis. Biochemistry 45:9593-603 (2006) doi:10.1021/bi060878o
